CDP-diacylglycerol biosynthesis in Rhodococcus coprophilus

Class: Phospholipid metabolism. Proteins placed by automatic annotation (unreviewed entries).

Sub-pathway: CDP-diacylglycerol from sn-glycerol 3-phosphate
Step 3 of 3: phosphatidate cytidylyltransferase (EC 2.7.7.41). Genes: cdsA (NCTC10994_00967, A0A2X4TR90)
  a 1,2-diacyl-sn-glycero-3-phosphate + CTP + H(+) = a CDP-1,2-diacyl-sn-glycerol + diphosphate [RHEA:16229]
